Amino acid metabolism > degradation > lysine > D-2-hydroxyglutarate dehydrogenase
Elaeis guineensis, MapMan bin assignment (PLAZA 5.0)

Identifier: 4.2.4.4
Parent bin: Amino acid metabolism > degradation > lysine

Genes assigned to this bin (1):
- p5.00_sc00027_p0032
